L-methionine biosynthesis via salvage pathway in Methylobacterium durans

Class: Amino-acid biosynthesis. Proteins placed by automatic annotation (unreviewed entries).

Sub-pathway: S-methyl-5-thio-alpha-D-ribose 1-phosphate from S-methyl-5'-thioadenosine (phosphorylase route)
Step 1 of 1: S-methyl-5'-thioadenosine phosphorylase (EC 2.4.2.28). Genes: mtnP (DK389_00590, A0A2U8VZU8)
  S-methyl-5'-thioadenosine + phosphate = 5-(methylsulfanyl)-alpha-D-ribose 1-phosphate + adenine [RHEA:11852]

Sub-pathway: L-methionine from S-methyl-5-thio-alpha-D-ribose 1-phosphate
Step 1 of 6: S-methyl-5-thioribose-1-phosphate isomerase (EC 5.3.1.23). Genes: mtnA (DK389_31585, A0A2U8WDQ3)
  5-(methylsulfanyl)-alpha-D-ribose 1-phosphate = 5-(methylsulfanyl)-D-ribulose 1-phosphate [RHEA:19989]
  5-deoxy-alpha-D-ribose 1-phosphate = 5-deoxy-D-ribulose 1-phosphate [RHEA:61296]
